Entner-Doudoroff pathway in Luteimonas wenzhouensis

Class: Carbohydrate metabolism. Proteins placed by automatic annotation (unreviewed entries).

Member: phosphogluconate dehydratase (EC 4.2.1.12). Genes: edd (FQY79_01090, A0A5C5U7I8)
  6-phospho-D-gluconate = 2-dehydro-3-deoxy-6-phospho-D-gluconate + H2O [RHEA:17277]
